IMP biosynthesis via de novo pathway in Sphingobium scionense

Class: Purine metabolism. Proteins placed by automatic annotation (unreviewed entries).

Sub-pathway: IMP from 5-formamido-1-(5-phospho-D-ribosyl)imidazole-4-carboxamide
Step 1 of 1: IMP cyclohydrolase (EC 3.5.4.10); phosphoribosylaminoimidazolecarboxamide formyltransferase (EC 2.1.2.3). Genes: purH (GGQ90_004063, A0A7W6LTV7)
  IMP + H2O = 5-formamido-1-(5-phospho-D-ribosyl)imidazole-4-carboxamide [RHEA:18445]
  (6R)-10-formyltetrahydrofolate + 5-amino-1-(5-phospho-beta-D-ribosyl)imidazole-4-carboxamide = 5-formamido-1-(5-phospho-D-ribosyl)imidazole-4-carboxamide + (6S)-5,6,7,8-tetrahydrofolate [RHEA:22192]

Sub-pathway: N(1)-(5-phospho-D-ribosyl)glycinamide from 5-phospho-alpha-D-ribose 1-diphosphate
Step 1 of 2: amidophosphoribosyltransferase (EC 2.4.2.14). Genes: purF (GGQ90_000905, A0A7W6LMP5)
  5-phospho-beta-D-ribosylamine + L-glutamate + diphosphate = 5-phospho-alpha-D-ribose 1-diphosphate + L-glutamine + H2O [RHEA:14905]
Step 2 of 2: phosphoribosylamine--glycine ligase (EC 6.3.4.13). Genes: purD (GGQ90_004202, A0A7W6LV89)
  5-phospho-beta-D-ribosylamine + glycine + ATP = N(1)-(5-phospho-beta-D-ribosyl)glycinamide + ADP + phosphate + H(+) [RHEA:17453]

Sub-pathway: N(2)-formyl-N(1)-(5-phospho-D-ribosyl)glycinamide from N(1)-(5-phospho-D-ribosyl)glycinamide (10-formyl THF route)
Step 1 of 1: phosphoribosylglycinamide formyltransferase 1 (EC 2.1.2.2). Genes: purN (GGQ90_001992, A0A7W6PUZ9)
  N(1)-(5-phospho-beta-D-ribosyl)glycinamide + (6R)-10-formyltetrahydrofolate = N(2)-formyl-N(1)-(5-phospho-beta-D-ribosyl)glycinamide + (6S)-5,6,7,8-tetrahydrofolate + H(+) [RHEA:15053]

Sub-pathway: 5-amino-1-(5-phospho-D-ribosyl)imidazole from N(2)-formyl-N(1)-(5-phospho-D-ribosyl)glycinamide
Step 1 of 2: phosphoribosylformylglycinamidine synthase (EC 6.3.5.3). Genes: purS (GGQ90_001256, A0A7W6LN93), purL (GGQ90_002572, A0A7W6LQS5)
  N(2)-formyl-N(1)-(5-phospho-beta-D-ribosyl)glycinamide + L-glutamine + ATP + H2O = 2-formamido-N(1)-(5-O-phospho-beta-D-ribosyl)acetamidine + L-glutamate + ADP + phosphate + H(+) [RHEA:17129]
Step 1 of 2: phosphoribosylformylglycinamidine synthase (EC 6.3.5.3); glutaminase (EC 3.5.1.2). Genes: purQ (GGQ90_001257, A0A7W6LNI0)
  N(2)-formyl-N(1)-(5-phospho-beta-D-ribosyl)glycinamide + L-glutamine + ATP + H2O = 2-formamido-N(1)-(5-O-phospho-beta-D-ribosyl)acetamidine + L-glutamate + ADP + phosphate + H(+) [RHEA:17129]
  L-glutamine + H2O = L-glutamate + NH4(+) [RHEA:15889]
Step 2 of 2: phosphoribosylformylglycinamidine cyclo-ligase (EC 6.3.3.1). Genes: purM (GGQ90_001993, A0A7W6PVJ5)
  2-formamido-N(1)-(5-O-phospho-beta-D-ribosyl)acetamidine + ATP = 5-amino-1-(5-phospho-beta-D-ribosyl)imidazole + ADP + phosphate + H(+) [RHEA:23032]

Sub-pathway: 5-amino-1-(5-phospho-D-ribosyl)imidazole-4-carboxylate from 5-amino-1-(5-phospho-D-ribosyl)imidazole (N5-CAIR route)
Step 1 of 2: 5-(carboxyamino)imidazole ribonucleotide synthase (EC 6.3.4.18). Genes: purK (GGQ90_001203, A0A7W6PVP6)
  5-amino-1-(5-phospho-beta-D-ribosyl)imidazole + hydrogencarbonate + ATP = 5-carboxyamino-1-(5-phospho-D-ribosyl)imidazole + ADP + phosphate + 2 H(+) [RHEA:19317]
Step 2 of 2: 5-(carboxyamino)imidazole ribonucleotide mutase (EC 5.4.99.18). Genes: purE (GGQ90_001204, A0A7W6PUA1)
  5-carboxyamino-1-(5-phospho-D-ribosyl)imidazole + H(+) = 5-amino-1-(5-phospho-D-ribosyl)imidazole-4-carboxylate [RHEA:13193]

Sub-pathway: 5-amino-1-(5-phospho-D-ribosyl)imidazole-4-carboxamide from 5-amino-1-(5-phospho-D-ribosyl)imidazole-4-carboxylate
Step 1 of 2: phosphoribosylaminoimidazolesuccinocarboxamide synthase (EC 6.3.2.6). Genes: purC (GGQ90_001251, A0A7W6PW31)
  5-amino-1-(5-phospho-D-ribosyl)imidazole-4-carboxylate + L-aspartate + ATP = (2S)-2-[5-amino-1-(5-phospho-beta-D-ribosyl)imidazole-4-carboxamido]succinate + ADP + phosphate + 2 H(+) [RHEA:22628]
Step 2 of 2: adenylosuccinate lyase (EC 4.3.2.2). Genes: GGQ90_000447 (A0A7W6LNY2)
  N(6)-(1,2-dicarboxyethyl)-AMP = fumarate + AMP [RHEA:16853]
  (2S)-2-[5-amino-1-(5-phospho-beta-D-ribosyl)imidazole-4-carboxamido]succinate = 5-amino-1-(5-phospho-beta-D-ribosyl)imidazole-4-carboxamide + fumarate [RHEA:23920]

Sub-pathway: formate from 10-formyl-5,6,7,8-tetrahydrofolate
Step 1 of 1: formyltetrahydrofolate deformylase (EC 3.5.1.10). Genes: purU (GGQ90_005651, A0A7W6LYD5)
  (6R)-10-formyltetrahydrofolate + H2O = (6S)-5,6,7,8-tetrahydrofolate + formate + H(+) [RHEA:19833]
